Pathway: Glycolysis / Gluconeogenesis - Ahaetulla prasina (Asian vine snake)
KEGG pathway apri00010
Organism: Ahaetulla prasina (Asian vine snake) (Eukaryotes > Animals > Reptiles > Squamata)
Projected from a reference pathway through KEGG orthologs, so not all of it need apply to this organism.
Class: Metabolism > Carbohydrate metabolism

Glycolysis is the process of converting glucose into pyruvate and generating small amounts of ATP (energy) and NADH (reducing power). It is a central pathway that produces important precursor metabolites: six-carbon compounds of glucose-6P and fructose-6P and three-carbon compounds of glycerone-P, glyceraldehyde-3P, glycerate-3P, phosphoenolpyruvate, and pyruvate. Acetyl-CoA, another important precursor metabolite, is produced by oxidative decarboxylation of pyruvate. When the enzyme genes of this pathway are examined in completely sequenced genomes, the reaction steps of three-carbon compounds from glycerone-P to pyruvate form a conserved core module, which is found in almost all organisms and which sometimes contains operon structures in bacterial genomes. Gluconeogenesis is a synthesis pathway of glucose from noncarbohydrate precursors. It is essentially a reversal of glycolysis with minor variations of alternative paths.

Glycolysis (Embden-Meyerhof pathway), glucose => pyruvate (module M00001, complete in this genome)
1. alpha-D-Glucose => alpha-D-Glucose 6-phosphate. ATP + alpha-D-Glucose <=> ADP + alpha-D-Glucose 6-phosphate (R01786, EC 2.7.1.1, 2.7.1.2). Catalysed by hexokinase: HK3 (131190511), HK1 (131200382), 131200385, 131204054; glucokinase: GCK (131203815). Alternatively: alpha-D-Glucose + ADP <=> alpha-D-Glucose 6-phosphate + AMP (R09085, EC 2.7.1.147). Catalysed by ADP-dependent glucokinase: ADPGK (131184769).
2. alpha-D-Glucose 6-phosphate <=> D-Fructose 6-phosphate (R13199, EC 5.3.1.9). Catalysed by glucose-6-phosphate isomerase: GPI (131184107).
3. D-Fructose 6-phosphate => D-Fructose 1,6-bisphosphate. ATP + D-Fructose 6-phosphate <=> ADP + D-Fructose 1,6-bisphosphate (R00756, EC 2.7.1.11). Catalysed by 6-phosphofructokinase 1: 131193693, PFKP (131198812), PFKL (131200854).
4. D-Fructose 1,6-bisphosphate <=> Glycerone phosphate + D-Glyceraldehyde 3-phosphate (R01068, EC 4.1.2.13). Catalysed by fructose-bisphosphate aldolase, class I: ALDOC (131188580), ALDOB (131191729), ALDOA (131197620).
5. Glycerone phosphate <=> D-Glyceraldehyde 3-phosphate. D-Glyceraldehyde 3-phosphate <=> Glycerone phosphate (R01015, EC 5.3.1.1). Catalysed by triosephosphate isomerase (TIM): TPI1 (131190033).
6. D-Glyceraldehyde 3-phosphate <=> 3-Phospho-D-glyceroyl phosphate. D-Glyceraldehyde 3-phosphate + Orthophosphate + NAD+ <=> 3-Phospho-D-glyceroyl phosphate + NADH + H+ (R01061, EC 1.2.1.12). Catalysed by glyceraldehyde 3-phosphate dehydrogenase (phosphorylating): GAPDH (131192157); glyceraldehyde-3-phosphate dehydrogenase (phosphorylating), spermatogenic: GAPDHS (131204338).
7. 3-Phospho-D-glyceroyl phosphate <=> 3-Phospho-D-glycerate. ATP + 3-Phospho-D-glycerate <=> ADP + 3-Phospho-D-glyceroyl phosphate (R01512, EC 2.7.2.3). Catalysed by phosphoglycerate kinase: PGK1 (131205146).
8. 3-Phospho-D-glycerate <=> 2-Phospho-D-glycerate. 2-Phospho-D-glycerate <=> 3-Phospho-D-glycerate (R01518, EC 5.4.2.11). Catalysed by 2,3-bisphosphoglycerate-dependent phosphoglycerate mutase: PGAM1 (131200463), PGAM2 (131203685); bisphosphoglycerate/phosphoglycerate mutase: BPGM (131202358).
9. 2-Phospho-D-glycerate <=> Phosphoenolpyruvate. 2-Phospho-D-glycerate <=> Phosphoenolpyruvate + H2O (R00658, EC 4.2.1.11). Catalysed by enolase 1/2/3: ENO1 (131187057), ENO2 (131190029), ENO3 (131197373); enolase 4: ENO4 (131201290).
10. Phosphoenolpyruvate => Pyruvate. ATP + Pyruvate <=> ADP + Phosphoenolpyruvate (R00200, EC 2.7.1.40). Catalysed by pyruvate kinase: PKM (131184641); pyruvate kinase isozymes R/L: PKLR (131186382).

Gluconeogenesis, oxaloacetate => fructose-6P (module M00003, complete in this genome)
1. Oxaloacetate => Phosphoenolpyruvate. GTP + Oxaloacetate <=> GDP + Phosphoenolpyruvate + CO2 (R00431, EC 4.1.1.32). Catalysed by phosphoenolpyruvate carboxykinase (GTP): PCK1 (131195162), PCK2 (131197549). Alternatively: ITP + Oxaloacetate <=> IDP + Phosphoenolpyruvate + CO2 (R00726, EC 4.1.1.32). Catalysed by phosphoenolpyruvate carboxykinase (GTP): PCK1, PCK2.
2. Phosphoenolpyruvate <=> 2-Phospho-D-glycerate. Reaction R00658 (ENO1, ENO2, ENO3, ENO4), as in step 9 of module M00001.
3. 2-Phospho-D-glycerate <=> 3-Phospho-D-glycerate. Reaction R01518 (PGAM1, PGAM2, BPGM), as in step 8 of module M00001.
4. 3-Phospho-D-glycerate <=> 3-Phospho-D-glyceroyl phosphate. Reaction R01512 (PGK1), as in step 7 of module M00001.
5. 3-Phospho-D-glyceroyl phosphate <=> D-Glyceraldehyde 3-phosphate. Reaction R01061 (GAPDH, GAPDHS), as in step 6 of module M00001.
6. D-Glyceraldehyde 3-phosphate <=> Glycerone phosphate. Reaction R01015 (TPI1), as in step 5 of module M00001.
7. Glycerone phosphate + D-Glyceraldehyde 3-phosphate <=> D-Fructose 1,6-bisphosphate. Reaction R01068 (ALDOC, ALDOB, ALDOA), as in step 4 of module M00001.
8. D-Fructose 1,6-bisphosphate => D-Fructose 6-phosphate. D-Fructose 1,6-bisphosphate + H2O <=> D-Fructose 6-phosphate + Orthophosphate (R00762, EC 3.1.3.11). Catalysed by fructose-1,6-bisphosphatase I: 131190972, 131190973.

Pyruvate oxidation, pyruvate => acetyl-CoA (module M00307, complete in this genome)
1. Pyruvate + Thiamin diphosphate => 2-(alpha-Hydroxyethyl)thiamine diphosphate. Pyruvate + Thiamin diphosphate <=> 2-(alpha-Hydroxyethyl)thiamine diphosphate + CO2 (R00014, EC 1.2.4.1). Catalysed by pyruvate dehydrogenase E1 component subunit alpha: PDHA1 (131199744); pyruvate dehydrogenase E1 component subunit beta: PDHB (131190064).
2. 2-(alpha-Hydroxyethyl)thiamine diphosphate + Enzyme N6-(lipoyl)lysine <=> [Dihydrolipoyllysine-residue acetyltransferase] S-acetyldihydrolipoyllysine + Thiamin diphosphate (R03270, EC 1.2.4.1). Catalysed by pyruvate dehydrogenase E1 component subunit alpha: PDHA1; pyruvate dehydrogenase E1 component subunit beta: PDHB.
3. [Dihydrolipoyllysine-residue acetyltransferase] S-acetyldihydrolipoyllysine <=> Acetyl-CoA + Enzyme N6-(dihydrolipoyl)lysine. Acetyl-CoA + Enzyme N6-(dihydrolipoyl)lysine <=> CoA + [Dihydrolipoyllysine-residue acetyltransferase] S-acetyldihydrolipoyllysine (R02569, EC 2.3.1.12). Catalysed by pyruvate dehydrogenase E2 component (dihydrolipoyllysine-residue acetyltransferase): DLAT (131203594).
  Alternative to steps 1-3: Pyruvate => Acetyl-CoA. Pyruvate + CoA + NAD+ <=> Acetyl-CoA + CO2 + NADH + H+ (R00209, EC 1.2.1.104). Catalysed by pyruvate dehydrogenase E1 component subunit alpha: PDHA1; pyruvate dehydrogenase E1 component subunit beta: PDHB; dihydrolipoyl dehydrogenase: DLD (131202634); pyruvate dehydrogenase E2 component (dihydrolipoyllysine-residue acetyltransferase): DLAT.
4. Enzyme N6-(dihydrolipoyl)lysine <=> Enzyme N6-(lipoyl)lysine. Enzyme N6-(dihydrolipoyl)lysine + NAD+ <=> Enzyme N6-(lipoyl)lysine + NADH + H+ (R07618, EC 1.8.1.4). Catalysed by dihydrolipoyl dehydrogenase: DLD.

Further reactions
  alpha-D-Glucose <=> beta-D-Glucose (R01602, EC 5.1.3.3). Catalysed by aldose 1-epimerase: GALM (131189148).
  beta-D-Glucose => beta-D-Glucose 6-phosphate. ATP + beta-D-Glucose <=> ADP + beta-D-Glucose 6-phosphate (R01600, EC 2.7.1.1, 2.7.1.2). Catalysed by hexokinase: HK3, HK1, 131200385, 131204054; glucokinase: GCK.
  beta-D-Glucose <=> beta-D-Glucose 6-phosphate. beta-D-Glucose + ADP <=> beta-D-Glucose 6-phosphate + AMP (R09086, EC 2.7.1.147). Catalysed by ADP-dependent glucokinase: ADPGK.
  alpha-D-Glucose 6-phosphate => alpha-D-Glucose. alpha-D-Glucose 6-phosphate + H2O <=> alpha-D-Glucose + Orthophosphate (R01788, EC 3.1.3.9). Catalysed by glucose-6-phosphatase: G6PC1 (131197191), 131198200, G6PC3 (131198621).
  alpha-D-Glucose 6-phosphate <=> beta-D-Glucose 6-phosphate (R02739, EC 5.3.1.9). Catalysed by glucose-6-phosphate isomerase: GPI.
  alpha-D-Glucose 6-phosphate <=> beta-D-Fructose 6-phosphate (R02740, EC 5.3.1.9). Catalysed by glucose-6-phosphate isomerase: GPI.
  3-Phospho-D-glyceroyl phosphate <=> 2,3-Bisphospho-D-glycerate (R01662, EC 5.4.2.4). Catalysed by bisphosphoglycerate/phosphoglycerate mutase: BPGM.
  2,3-Bisphospho-D-glycerate <=> 3-Phospho-D-glycerate. 2,3-Bisphospho-D-glycerate + Protein histidine <=> 3-Phospho-D-glycerate + Protein N(tau)-phospho-L-histidine (R01516, EC 5.4.2.11). Catalysed by bisphosphoglycerate/phosphoglycerate mutase: BPGM.
  2,3-Bisphospho-D-glycerate => 2-Phospho-D-glycerate. 2,3-Bisphospho-D-glycerate + H2O <=> 2-Phospho-D-glycerate + Orthophosphate (R09532, EC 3.1.3.80). Catalysed by multiple inositol-polyphosphate phosphatase / 2,3-bisphosphoglycerate 3-phosphatase: MINPP1 (131200842).
  Acetate => Acetyl-CoA. ATP + Acetate + CoA <=> AMP + Diphosphate + Acetyl-CoA (R00235, EC 6.2.1.1). Catalysed by acetyl-CoA synthetase: 131187751, ACSS1 (131189133), ACSS2 (131194488).
  Acetaldehyde <=> Acetate. Acetaldehyde + NAD+ + H2O <=> Acetate + NADH + H+ (R00710, EC 1.2.1.3). Catalysed by aldehyde dehydrogenase (NAD+): ALDH2 (131185483), ALDH3A2 (131188536), ALDH16A1 (131196806); aldehyde dehydrogenase family 9 member A1: 131194855; aldehyde dehydrogenase family 7 member A1: ALDH7A1 (131191086).
  (S)-Lactate <=> Pyruvate. (S)-Lactate + NAD+ <=> Pyruvate + NADH + H+ (R00703, EC 1.1.1.27). Catalysed by L-lactate dehydrogenase: 131185671, LDHB (131202271).
  Ethanol <=> Acetaldehyde. Ethanol + NADP+ <=> Acetaldehyde + NADPH + H+ (R00746, EC 1.1.1.2). Catalysed by alcohol dehydrogenase (NADP+): AKR1A1 (131196120).
  Ethanol <=> Acetaldehyde. Ethanol + NAD+ <=> Acetaldehyde + NADH + H+ (R00754, EC 1.1.1.1). Catalysed by S-(hydroxymethyl)glutathione dehydrogenase / alcohol dehydrogenase: 131202862; alcohol dehydrogenase 1/7: 131203427, 131203428.
  D-Glucose 1-phosphate <=> alpha-D-Glucose 6-phosphate (R00959, EC 5.4.2.2). Catalysed by phosphoglucomutase: PGM1 (131196130); phosphoglucomutase / phosphopentomutase: PGM2 (131203554).

Modules complete in this genome
  Glycolysis, core module involving three-carbon compounds (M00002)
  Gluconeogenesis, oxaloacetate => fructose-6P (M00003)
  Glycolysis (Embden-Meyerhof pathway), glucose => pyruvate (M00001)
  Pyruvate oxidation, pyruvate => acetyl-CoA (M00307)
